Protein modification > phosphorylation > TKL protein kinase superfamily > protein kinase (Thaumatin)
Oryza sativa Japonica Group, MapMan bin assignment (MapMan store resource 541)

Identifier: 18.4.1.28
Parent bin: Protein modification > phosphorylation > TKL protein kinase superfamily

Genes assigned to this bin (1):
- LOC9271284 (alpha-amylase/trypsin inhibitor)
